trans-zeatin biosynthesis

Organism: Boechera stricta
Source: BstrictaCyc enzyme list, placed on PMN pathways by enzyme name (computationally predicted pathway/genome database)

Reactions in order:
1. H+ + prenyl diphosphate + ATP => N6-(Δ2-isopentenyl)-adenosine 5'-triphosphate + diphosphate (EC 2.5.1.112; RXN-4303)
   enzyme: dimethylallyl-diphosphate:ATP dimethylallyltransferase, encoded by Bostr.19424s0747, Bostr.19424s0278, Bostr.7867s0271, Bostr.13158s0313, Bostr.26959s0047, Bostr.26527s0306
2. N6-(Δ2-isopentenyl)-adenosine 5'-triphosphate + dioxygen + a reduced [NADPH-hemoprotein reductase] => trans-zeatin riboside triphosphate + an oxidized [NADPH-hemoprotein reductase] + H2O (EC 1.14.14; RXN-4304)
   enzyme: isopentenyladenosine-5'-triphosphate-hydroxylase, encoded by Bostr.20829s0001, Bostr.7305s0029, Bostr.26959s0197
3. trans-zeatin riboside triphosphate + H2O => 2 H+ + trans-zeatin riboside diphosphate + phosphate (RXN-4310)
   no enzyme is linked to this step in the database
4. prenyl diphosphate + ADP => N6-(Δ2-isopentenyl)-adenosine 5'-diphosphate + diphosphate (EC 2.5.1.112; RXN-4305)
   enzyme: dimethylallyl-diphosphate:ADP dimethylallyltransferase, encoded by Bostr.19424s0747, Bostr.19424s0278, Bostr.7867s0271, Bostr.13158s0313, Bostr.26959s0047, Bostr.26527s0306
5. N6-(Δ2-isopentenyl)-adenosine 5'-diphosphate + dioxygen + a reduced [NADPH-hemoprotein reductase] => trans-zeatin riboside diphosphate + an oxidized [NADPH-hemoprotein reductase] + H2O (EC 1.14.14; RXN-4306)
   enzyme: isopentenyladenosine-5'-diphosphate-hydroxylase, encoded by Bostr.20829s0001, Bostr.7305s0029, Bostr.26959s0197
6. trans-zeatin riboside diphosphate + H2O => H+ + trans-zeatin riboside monophosphate + phosphate (RXN-4312)
   no enzyme is linked to this step in the database
   follows step 3
7. prenyl diphosphate + AMP => N6-(Δ2-isopentenyl)-adenosine 5'-monophosphate + diphosphate (EC 2.5.1.27; RXN-4307)
   enzyme: dimethylallyl-diphosphate:AMP dimethylallyltransferase, encoded by Bostr.19424s0747, Bostr.19424s0278, Bostr.13158s0313, Bostr.26959s0047, Bostr.26527s0306
8. N6-(Δ2-isopentenyl)-adenosine 5'-monophosphate + dioxygen + a reduced [NADPH-hemoprotein reductase] => trans-zeatin riboside monophosphate + an oxidized [NADPH-hemoprotein reductase] + H2O (EC 1.14.14; RXN-4308)
   enzyme: N6-(dimethylallyl)adenosine 5'-phosphate-hydroxylase, encoded by Bostr.20829s0001, Bostr.7305s0029, Bostr.26959s0197
9. trans-zeatin riboside monophosphate + H2O => trans-zeatin + D-ribofuranose 5-phosphate (RXN-4314)
   enzyme: trans-zeatin riboside monophosphate phosphoribohydrolase, encoded by Bostr.7867s1382, Bostr.2128s0126, Bostr.20055s0031, Bostr.27991s0097, Bostr.11793s0049, Bostr.29827s0204, Bostr.23794s0363, Bostr.23794s0496, Bostr.13129s0341
   follows step 6
10. N6-(Δ2-isopentenyl)-adenosine 5'-monophosphate + H2O => D-ribofuranose 5-phosphate + N6-dimethylallyladenine (EC 3.2.2; RXN-4313)
   no enzyme is linked to this step in the database
   follows step 7
11. N6-dimethylallyladenine + H2O + an oxidized electron carrier => trans-zeatin + a reduced two electron carrier (RXN-4317)
   no enzyme is linked to this step in the database

Genes (18): Bostr.19424s0747, Bostr.19424s0278, Bostr.7867s0271, Bostr.13158s0313, Bostr.26959s0047, Bostr.26527s0306, Bostr.20829s0001, Bostr.7305s0029, Bostr.26959s0197, Bostr.7867s1382, Bostr.2128s0126, Bostr.20055s0031, Bostr.27991s0097, Bostr.11793s0049, Bostr.29827s0204, Bostr.23794s0363, Bostr.23794s0496, Bostr.13129s0341

Identifier: PWY-2681
Synonyms: trans-cytokinin biosynthesis; AMP-dependent cytokinin biosynthesis
Pathway class: Cytokinin Biosynthesis
Evidence in the reference record: computational

Summary (from the reference record of this pathway):
General Background Cytokinins play important physiological roles in plants, from promotion of cell division, to release of lateral buds from apical dominance or delay of senescence. Although their biological activity, signal transduction and metabolism have long been studied, much remains to be uncovered of their genetics and biosynthesis [PMID 11337393]. The natural cytokinins are adenine derivatives and can be classified by the configuration of their N6-side chain as either isoprenoid or aromatic cytokinins. The most prevalent cytokinins by far are those with an unsaturated isoprenoid side chain, and in particular those with a trans-hydroxylated N6-side chain, such as trans-zeatin and its derivatives. In terms of biological activity, it would seem that, at least in the plant Arabidopsis thaliana, two cytokinin species: trans-zeatin (tZ) and N6-dimethylallyladenine (iP), are considered to be active forms. By contrast, cis-zeatin (cZ) exhibits only low or no activity in this plant. It has been suggested that cis-zeatin might contribute to the synthesis of trans-zeatin through interconversion by a zeatin cis-trans-isomerase [PMID 12231873]. The biosynthesis of cis-zeatin is described in cis-zeatin biosynthesis. Multiple routes have been proposed for the biosynthesis of trans-zeatin. One pathway is described here. A second, tRNA pathway has been proposed based on the discovery that some tRNA molecules contain an isopentenyl adenosine (iPA) residue at the site adjacent to the anticodon [PMID 402938]. The modification is catalyzed by an enzyme that has been identified in various organisms including Escherichia coli [PMID 4346747], Saccharomyces cerevisiae [PMID 4311031], Lactobacillus acidophilus [PMID 809333], Homo sapiens [PMID 11111046] and Zea mays [PMID 342386]. About This Pathway The pathway thought to produce the majority of de novo cytokinins utilizes dimethylallyl diphosphate and AMP, ADP or ATP as substrates, and proceeds via the intermediate N6-(Δ2-isopentenyl)-adenosine 5'-monophosphate. The isopentenyl group of dimethylallyl diphosphate is transferred to the N6 of AMP, ADP or ATP, resulting in the production of N6-(Δ2-isopentenyl)-adenosine 5'-monophosphate, N6-(Δ2-isopentenyl)-adenosine 5'-diphosphate and N6-(Δ2-isopentenyl)-adenosine 5'-triphosphate, respectively. These reactions are catalyzed by a single enzyme, adenylate isopentenyltransferase. In Arabidopsis thaliana seven IPT genes have been identified [PMID 11313355, 11479373, 12734720]. It has been shown that an enzyme encoded by the LOG gene removes the phosphoribosyl group from N6-(Δ2-isopentenyl)-adenosine 5'-monophosphate, producing N6-dimethylallyladenine, which can be converted to the active trans-zeatin by a single hydroxylation reaction [PMID 17287810]. In addition, another hydroxylase in known to act on N6-(Δ2-isopentenyl)-adenosine 5'-monophosphate, N6-(Δ2-isopentenyl)-adenosine 5'-diphosphate and N6-(Δ2-isopentenyl)-adenosine 5'-triphosphate, converting them to trans-zeatin ribosides [PMID 15280363]. Following the removal of the phosphate groups from the di- and tri-phosphate forms, the product, trans-zeatin riboside monophosphate, is converted to the active form by the LOG-encoded phosphoribohydrolase [PMID 17287810]. Two possible sources exist for the prenyl group: the mevalonate pathway (MVA) and the methylerythritol phosphate pathway (MEP). In Arabidopsis thaliana, the plastidic MEP pathway is at the origin of the trans-zeatin species, whereas the cis-zeatin derivatives use the cytosolic MVA pathway [PMID 14726522].
